Organism: Paraburkholderia xenovorans LB400, genome GCF_000013645.1 (Betaproteobacteria); 17 of 20 orthologous groups of one pathway present.

- PurF, Glutamine phosphoribosylpyrophosphate amidotransferase (COG0034; EC 2.4.2.14): BXE_RS22825 (WP_007178795.1, 516 aa)
- PurD, Phosphoribosylamine-glycine ligase (COG0151; EC 6.3.4.13): BXE_RS05795 (WP_011487455.1, 432 aa)
- PurN, Folate-dependent phosphoribosylglycinamide formyltransferase (COG0299; EC 2.1.2.2): BXE_RS17855 (WP_038457398.1, 217 aa), BXE_RS34255 (WP_011492705.1, 280 aa)
- PurT, Formate-dependent phosphoribosylglycinamide formyltransferase (COG0027; EC 2.1.2.-): BXE_RS05605 (WP_011487415.1, 404 aa)
- PurU, Formyltetrahydrofolate hydrolase (COG0788; EC 3.5.1.10): BXE_RS01755 (WP_011486717.1, 289 aa), BXE_RS29225 (WP_011491717.1, 291 aa)
- PurL1, Phosphoribosylformylglycinamidine (FGAM) synthase, synthetase domain (COG0046; EC 6.3.5.3): BXE_RS10685 (WP_011488310.1, 1361 aa)
- PurL2, Phosphoribosylformylglycinamidine (FGAM) synthase, glutamine amidotransferase domain (COG0047; EC 6.3.5.3): BXE_RS10685 (WP_011488310.1, 1361 aa)
- PurM, Phosphoribosylaminoimidazole (AIR) synthetase (COG0150; EC 6.3.3.1): BXE_RS02590 (WP_011486883.1, 355 aa)
- PurK, Phosphoribosylaminoimidazole carboxylase (NCAIR synthetase) (COG0026; EC 6.3.4.18): BXE_RS18425 (WP_011489736.1, 398 aa)
- PurE, Phosphoribosylcarboxyaminoimidazole (NCAIR) mutase (COG0041; EC 5.4.99.18): BXE_RS18430 (WP_007180510.1, 172 aa)
- PurC, Phosphoribosylaminoimidazole-succinocarboxamide (SAICAR) synthase (COG0152; EC 6.3.2.6): BXE_RS18435 (WP_011489737.1, 296 aa)
- PurB, Adenylosuccinate lyase (COG0015; EC 4.3.2.2): BXE_RS18920 (WP_011489822.1, 462 aa), BXE_RS27565 (WP_011491413.1, 445 aa), BXE_RS33680 (WP_011492600.1, 459 aa)
- PurH, Phosphoribosylaminoimidazolecarboxamide formyltransferase (AICAR transformylase) (COG0138; EC 2.1.2.3): BXE_RS18800 (WP_011489803.1, 521 aa)
- PurA, Adenylosuccinate synthase (COG0104; EC 6.3.4.4): BXE_RS13970 (WP_011488934.1, 448 aa)
- GuaB, IMP dehydrogenase/GMP reductase (COG0516; EC 1.1.1.205): BXE_RS13450 (WP_011488845.1, 486 aa)
- GuaA1, GMP synthase, glutamine amidotransferase domain (COG0518; EC 6.3.5.2): BXE_RS13435 (WP_011488843.1, 527 aa), BXE_RS21840 (WP_011490320.1, 237 aa)
- GuaA2, GMP synthase, PP-ATPase domain/subunit (COG0519; EC 6.3.5.2): BXE_RS13435 (WP_011488843.1, 527 aa)
Not found in this genome: PurS (COG1828), PurP (COG1759), PurO (COG3363)

Pathway or system: Purine biosynthesis.
